# Amino sugar and nucleotide sugar metabolism - Aliivibrio salmonicida
KEGG pathway vsa00520
Organism: Aliivibrio salmonicida (Prokaryotes > Bacteria > other Gammaproteobacteria > Aliivibrio)
Genes are placed on KEGG's reference pathway by orthology. The organism may not use every step.
Class: Metabolism > Glycan biosynthesis and metabolism

UDP-MurNAc biosynthesis, Fru-6P => UDP-MurNAc (module M00995, complete in this genome):
Step 1: D-Fructose 6-phosphate => D-Glucosamine 6-phosphate. L-Glutamine + D-Fructose 6-phosphate <=> L-Glutamate + D-Glucosamine 6-phosphate (R00768, EC 2.6.1.16). Catalysed by glutamine---fructose-6-phosphate transaminase (isomerizing): glmS (VSAL_I2822).
Step 2: D-Glucosamine 6-phosphate <=> alpha-D-Glucosamine 1-phosphate. alpha-D-Glucosamine 1-phosphate <=> D-Glucosamine 6-phosphate (R02060, EC 5.4.2.10). Catalysed by phosphoglucosamine mutase: glmM (VSAL_I0594).
Step 3: alpha-D-Glucosamine 1-phosphate => N-Acetyl-alpha-D-glucosamine 1-phosphate. Acetyl-CoA + alpha-D-Glucosamine 1-phosphate <=> CoA + N-Acetyl-alpha-D-glucosamine 1-phosphate (R05332, EC 2.3.1.157). Catalysed by bifunctional UDP-N-acetylglucosamine pyrophosphorylase / glucosamine-1-phosphate N-acetyltransferase: glmU (VSAL_I3057).
Step 4: N-Acetyl-alpha-D-glucosamine 1-phosphate => UDP-N-acetyl-alpha-D-glucosamine. UTP + N-Acetyl-alpha-D-glucosamine 1-phosphate <=> Diphosphate + UDP-N-acetyl-alpha-D-glucosamine (R00416, EC 2.7.7.23). Catalysed by bifunctional UDP-N-acetylglucosamine pyrophosphorylase / glucosamine-1-phosphate N-acetyltransferase: glmU.
Step 5: UDP-N-acetyl-alpha-D-glucosamine => UDP-N-acetyl-3-(1-carboxyvinyl)-D-glucosamine. Phosphoenolpyruvate + UDP-N-acetyl-alpha-D-glucosamine <=> UDP-N-acetyl-3-(1-carboxyvinyl)-D-glucosamine + Orthophosphate (R00660, EC 2.5.1.7). Catalysed by UDP-N-acetylglucosamine 1-carboxyvinyltransferase: murA (VSAL_I0511).
Step 6: UDP-N-acetyl-3-(1-carboxyvinyl)-D-glucosamine => UDP-N-acetylmuramate. UDP-N-acetylmuramate + NAD+ <=> UDP-N-acetyl-3-(1-carboxyvinyl)-D-glucosamine + NADH + H+ (R03191, EC 1.3.1.98). Catalysed by UDP-N-acetylmuramate dehydrogenase: murB (VSAL_I2877). Alternatively: UDP-N-acetylmuramate + NADP+ <=> UDP-N-acetyl-3-(1-carboxyvinyl)-D-glucosamine + NADPH + H+ (R03192, EC 1.3.1.98). Catalysed by UDP-N-acetylmuramate dehydrogenase: murB.

UDP-Glc biosynthesis, Glc => UDP-Glc (module M00549, partly present):
Step 1: alpha-D-Glucose => alpha-D-Glucose 6-phosphate. Reaction R01786 or R02189. No gene is listed for this step.
Step 2: alpha-D-Glucose 6-phosphate <=> D-Glucose 1-phosphate. D-Glucose 1-phosphate <=> alpha-D-Glucose 6-phosphate (R00959, EC 5.4.2.2). Catalysed by phosphoglucomutase: pgm (VSAL_I0839).
Step 3: D-Glucose 1-phosphate <=> UDP-glucose. UTP + D-Glucose 1-phosphate <=> Diphosphate + UDP-glucose (R00289, EC 2.7.7.9). Catalysed by UTP--glucose-1-phosphate uridylyltransferase: galU (VSAL_I0448); UTP---glucose-1-phosphate uridylyltransferase: VSAL_II0327.

GDP-Man biosynthesis, Fru-6P => GDP-Man (module M01000, partly present):
Step 1: D-Fructose 6-phosphate <=> D-Mannose 6-phosphate. D-Mannose 6-phosphate <=> D-Fructose 6-phosphate (R00772, EC 5.3.1.8). Catalysed by mannose-6-phosphate isomerase: manA (VSAL_I1613), manA (VSAL_II0895).
Step 2: D-Mannose 6-phosphate <=> D-Mannose 1-phosphate. Reaction R01818. No gene is listed for this step.
Step 3: D-Mannose 1-phosphate <=> GDP-mannose. GTP + D-Mannose 1-phosphate <=> Diphosphate + GDP-mannose (R00885, EC 2.7.7.13). Catalysed by mannose-1-phosphate guanylyltransferase: VSAL_II0327.

Further reactions:
1,6-Anhydro-N-acetyl-beta-muramate => N-Acetylmuramic acid 6-phosphate. ATP + 1,6-Anhydro-N-acetyl-beta-muramate + H2O <=> ADP + N-Acetylmuramic acid 6-phosphate (R12755, EC 2.7.1.170). Catalysed by anhydro-N-acetylmuramic acid kinase: VSAL_II0574.
N-Acetyl-D-glucosamine => N-Acetyl-D-glucosamine 6-phosphate. ATP + N-Acetyl-D-glucosamine <=> ADP + N-Acetyl-D-glucosamine 6-phosphate (R01201, EC 2.7.1.59). Catalysed by N-acetylglucosamine kinase: VSAL_I1392.
UDP-glucose <=> UDP-alpha-D-galactose (R00291, EC 5.1.3.2). Catalysed by UDP-glucose 4-epimerase: gne (VSAL_I3049).
D-Glucosamine 6-phosphate => D-Fructose 6-phosphate. D-Glucosamine 6-phosphate + H2O <=> D-Fructose 6-phosphate + Ammonia (R00765, EC 3.5.99.6). Catalysed by glucosamine-6-phosphate deaminase: nagB (VSAL_I2812).
Chitin => N-Acetyl-D-glucosamine. Chitin + H2O <=> N-Acetyl-D-glucosamine + Chitin (R01206, EC 3.2.1.14). Catalysed by chitinase: chiA (VSAL_I0757).
N-Acetyl-D-glucosamine 6-phosphate => D-Glucosamine 6-phosphate. N-Acetyl-D-glucosamine 6-phosphate + H2O <=> D-Glucosamine 6-phosphate + Acetate (R02059, EC 3.5.1.25). Catalysed by N-acetylglucosamine-6-phosphate deacetylase: nagA (VSAL_I0830).
N-Acetyl-D-glucosamine => N-Acetyl-D-glucosamine 6-phosphate. Protein N(pi)-phospho-L-histidine + N-Acetyl-D-glucosamine <=> Protein histidine + N-Acetyl-D-glucosamine 6-phosphate (R05199, EC 2.7.1.193). Catalysed by sugar PTS system EIIA component: crr (VSAL_I2359); N-acetylglucosamine PTS system EIICBA or EIICB component: nagE (VSAL_I0831), nagE (VSAL_II0721).
D-Glucosamine => D-Glucosamine 6-phosphate. ATP + D-Glucosamine <=> ADP + D-Glucosamine 6-phosphate (R01961, EC 2.7.1.8). Catalysed by glucosamine kinase: VSAL_I2582.
Chitin => Chitobiose. Chitin + H2O <=> Chitobiose + Chitin (R02334, EC 3.2.1.14). Catalysed by chitinase: chiA.
Chitobiose => N-Acetyl-D-glucosamine. Chitobiose + H2O <=> 2 N-Acetyl-D-glucosamine (R00022, EC 3.2.1.52). Catalysed by beta-N-acetylhexosaminidase: nagZ (VSAL_II0575), VSAL_p840_55; hexosaminidase: exoI (VSAL_I2583), VSAL_I2989, chb (VSAL_II0050).
Chitobiose => N-Acetyl-D-glucosamine + N-Acetyl-alpha-D-glucosamine 1-phosphate. Chitobiose + Orthophosphate <=> N-Acetyl-D-glucosamine + N-Acetyl-alpha-D-glucosamine 1-phosphate (R09942, EC 2.4.1.280). Catalysed by N,N'-diacetylchitobiose phosphorylase: chbP (VSAL_I2584).
N-Acetylmuramic acid 6-phosphate <=> N-Acetyl-D-glucosamine 6-phosphate. (R)-Lactate + N-Acetyl-D-glucosamine 6-phosphate <=> N-Acetylmuramic acid 6-phosphate + H2O (R08555, EC 4.2.1.126). Catalysed by N-acetylmuramic acid 6-phosphate etherase: VSAL_I1260.
N-Acetylmuramate => N-Acetylmuramic acid 6-phosphate. N-Acetylmuramate + Protein N(pi)-phospho-L-histidine <=> N-Acetylmuramic acid 6-phosphate + Protein histidine (R08559, EC 2.7.1.192). Catalysed by sugar PTS system EIIA component: crr.
alpha-D-Glucose 6-phosphate <=> beta-D-Fructose 6-phosphate (R02740, EC 5.3.1.9). Catalysed by glucose-6-phosphate isomerase: pgi (VSAL_I0385).
alpha-D-Glucose 6-phosphate <=> D-Fructose 6-phosphate (R13199, EC 5.3.1.9). Catalysed by glucose-6-phosphate isomerase: pgi.
D-Glucose 1-phosphate <=> ADP-glucose. ATP + D-Glucose 1-phosphate <=> Diphosphate + ADP-glucose (R00948, EC 2.7.7.27). Catalysed by glucose-1-phosphate adenylyltransferase: VSAL_II0238.
D-Glucose 1-phosphate => dTDP-glucose. dTTP + D-Glucose 1-phosphate <=> Diphosphate + dTDP-glucose (R02328, EC 2.7.7.24). Catalysed by glucose-1-phosphate thymidylyltransferase: rmlA (VSAL_I0179), rmlA (VSAL_I0244), rmlA (VSAL_I3019).
D-Glucose => alpha-D-Glucose 6-phosphate. Protein N(pi)-phospho-L-histidine + D-Glucose <=> Protein histidine + alpha-D-Glucose 6-phosphate (R02738, EC 2.7.1.199). Catalysed by sugar PTS system EIIA component: crr; glucose PTS system EIICB or EIICBA component: ptsG (VSAL_I2252); maltose/glucose PTS system EIICB component: malX (VSAL_I1615).

Compounds on the reference map, across all species:
UDP-glucose; D-Glucose; UDP-N-acetyl-alpha-D-glucosamine; UDP-alpha-D-galactose; D-Fructose 6-phosphate; D-Fructose; GDP-mannose; D-Glucose 1-phosphate; N-Acetyl-D-glucosamine; D-Mannose; UDP-glucuronate; D-Xylose; UDP-D-xylose; D-Glucuronate; UDP-N-acetyl-D-galactosamine; D-Arabinose; L-Arabinose; alpha-D-Glucose; D-Mannose 6-phosphate; GDP-L-fucose; D-Glucosamine; D-Galacturonate; D-Glucosamine 6-phosphate; N-Acetyl-D-glucosamine 6-phosphate; GDP-glucose; alpha-D-Galactose 1-phosphate; Chitin; ADP-glucose; CDP-glucose; UDP-D-galacturonate; D-Mannose 1-phosphate; N-Acetyl-D-mannosamine; alpha-D-Glucose 6-phosphate; Pectin; Chitosan; dTDP-glucose; UDP-L-arabinose; GDP-D-mannuronate; alpha-D-Galactose; L-Fucose; UDP-N-acetylmuramate; N-Acetyl-D-galactosamine; UDP-N-acetyl-D-mannosamine; UDP-apiose; Chitobiose; D-Galactosamine; GDP-L-galactose; 1,4-beta-D-Xylan; Arabinan; N-Acetylmuramate; L-Fucose 1-phosphate; UDP-alpha-D-galactofuranose; alpha-D-Xylose 1-phosphate; beta-L-Arabinose 1-phosphate; 1-Phospho-alpha-D-galacturonate; N-Acetyl-D-mannosamine 6-phosphate; N-Acetyl-alpha-D-glucosamine 1-phosphate; UDP-N-acetyl-3-(1-carboxyvinyl)-D-glucosamine; D-Glucuronate 1-phosphate; D-Glucosaminide; alpha-D-Glucosamine 1-phosphate; N-Acetyl-D-galactosamine 6-phosphate; D-Galactosamine 6-phosphate; UDP-6-sulfoquinovose; GDP-L-gulose; alpha-D-Arabinopyranose 1-phosphate; N-Acetylmuramic acid 6-phosphate; GDP-D-arabinopyranose; N-Acetyl-alpha-D-galactosamine 1-phosphate; UDP-L-arabinofuranose; 1,6-Anhydro-N-acetyl-beta-muramate; N-Acetylmuramic acid alpha-1-phosphate; alpha-D-Galactosamine 1-phosphate

Modules complete in this genome:
UDP-GlcNAc biosynthesis, prokaryotes, Fru-6P => UDP-GlcNAc (M00909)
UDP-MurNAc biosynthesis, Fru-6P => UDP-MurNAc (M00995)

Related pathways:
Glycolysis / Gluconeogenesis; Pentose and glucuronate interconversions; Fructose and mannose metabolism; Galactose metabolism; Starch and sucrose metabolism; Streptomycin biosynthesis; Polyketide sugar unit biosynthesis; Acarbose and validamycin biosynthesis; Lipopolysaccharide biosynthesis; Biosynthesis of various nucleotide sugars; Peptidoglycan biosynthesis
